Biotin biosynthesis in Venturia nashicola

Class: Cofactor biosynthesis. Proteins placed by automatic annotation (unreviewed entries).

Other members. Genes: E6O75_ATG00373 (A0A4Z1PG77), E6O75_ATG00681 (A0A4Z1PPG7)
